Tricarboxylic acid cycle in Ailuropoda melanoleuca

Class: Carbohydrate metabolism. Proteins placed by automatic annotation (unreviewed entries).

Sub-pathway: isocitrate from oxaloacetate
Step 1 of 2: citrate synthase (unknown stereospecificity) (EC 2.3.3.16); citrate (Si)-synthase (EC 2.3.3.1). Genes: CS (G1LAU6)
  oxaloacetate + acetyl-CoA + H2O = citrate + CoA + H(+) [RHEA:16845]
Step 2 of 2: aconitate hydratase (EC 4.2.1.3). Genes: ACO2 (G1MB13)
  citrate = D-threo-isocitrate [RHEA:10336]

Sub-pathway: succinyl-CoA from 2-oxoglutarate (dehydrogenase route)
Step 1 of 1: dihydrolipoyllysine-residue succinyltransferase (EC 2.3.1.61). Genes: DLST (G1MJ14)
  N(6)-[(R)-dihydrolipoyl]-L-lysyl-[protein] + succinyl-CoA = N(6)-[(R)-S(8)-succinyldihydrolipoyl]-L-lysyl-[protein] + CoA [RHEA:15213]

Sub-pathway: succinate from succinyl-CoA (ligase route)
Step 1 of 1: succinate--CoA ligase (ADP-forming) (EC 6.2.1.5). Genes: SUCLA2 (G1LAS5)
  succinate + ATP + CoA = succinyl-CoA + ADP + phosphate [RHEA:17661]
Step 1 of 1: succinate--CoA ligase (ADP-forming) (EC 6.2.1.5); succinate--CoA ligase (GDP-forming) (EC 6.2.1.4). Genes: SUCLG1 (G1L5D4)
  succinate + ATP + CoA = succinyl-CoA + ADP + phosphate [RHEA:17661]
  GTP + succinate + CoA = succinyl-CoA + GDP + phosphate [RHEA:22120]
Step 1 of 1: succinate--CoA ligase (GDP-forming) (EC 6.2.1.4). Genes: SUCLG2 (G1L7T2)
  GTP + succinate + CoA = succinyl-CoA + GDP + phosphate [RHEA:22120]

Sub-pathway: fumarate from succinate (eukaryal route)
Step 1 of 1: succinate dehydrogenase (EC 1.3.5.1). Genes: SDHA (A0A7N5JXE9)
  a quinone + succinate = fumarate + a quinol [RHEA:40523]
Step 1 of 1: succinate dehydrogenase (EC 1.3.5.1). Genes: SDHA (G1LPI9)
  a quinone + succinate = fumarate + a quinol [RHEA:40523]
  (R)-malate + a quinone = enol-oxaloacetate + a quinol [RHEA:79827]
  (S)-malate + a quinone = enol-oxaloacetate + a quinol [RHEA:79831]
  a ubiquinone + succinate = a ubiquinol + fumarate [RHEA:13713]
Step 1 of 1: succinate dehydrogenase (EC 1.3.5.1). Genes: SDHB (G1L146)
  a quinone + succinate = fumarate + a quinol [RHEA:40523]
  (S)-malate + a quinone = enol-oxaloacetate + a quinol [RHEA:79831]
  (R)-malate + a quinone = enol-oxaloacetate + a quinol [RHEA:79827]
Step 1 of 1: succinate dehydrogenase (EC 1.3.5.1). Genes: SDHA (A0A7N5JGN7)
  a quinone + succinate = fumarate + a quinol [RHEA:40523]
  (S)-malate + a quinone = enol-oxaloacetate + a quinol [RHEA:79831]
  (R)-malate + a quinone = enol-oxaloacetate + a quinol [RHEA:79827]
  a ubiquinone + succinate = a ubiquinol + fumarate [RHEA:13713]

Sub-pathway: (S)-malate from fumarate
Step 1 of 1: fumarate hydratase (EC 4.2.1.2). Genes: FH (G1M611)
  (S)-malate = fumarate + H2O [RHEA:12460]
